Organism: Ziziphus jujuba. Proteins placed by automatic annotation (unreviewed entries).

Sub-pathway: D-ribose 5-phosphate from beta-D-ribopyranose
Step 2 of 2: ribokinase (EC 2.7.1.15). Genes: LOC107414300 (A0A6P3ZH08)
  D-ribose + ATP = D-ribose 5-phosphate + ADP + H(+) [RHEA:13697]

Pathway: D-ribose degradation (carbohydrate metabolism) in Ziziphus jujuba.
